tRNA methylation (yeast) in Pelvetia canaliculata
Subsystem of phaeogem Pelvetia canaliculata, a genome-scale metabolic model of Pelvetia canaliculata. It holds 15 reactions and 33 genes.

- S-adenosyl-L-methionine + a cytosine34 in tRNA precursor -> S-adenosyl-L-homocysteine + a 5 methylcytosine34 in tRNA precursor + H+ in the cytosol. S-adenosyl-L-methionine:tRNA (cytosine34-C5)-methyltransferase, encoded by (P_canaliculata_contig6_19250_1) or (P_canaliculata_contig2723_12620_1) or (P_canaliculata_contig8355_22157_1 and P_canaliculata_contig99181_24033_1) or (P_canaliculata_contig16240_7673_1) or (P_canaliculata_contig8355_22157_1) or (P_canaliculata_contig99181_24033_1) or (P_canaliculata_contig32911_14205_1) or (P_canaliculata_contig38586_15507_1 and P_canaliculata_contig32911_14205_1) or (P_canaliculata_contig14785_6046_1).
- S-adenosyl-L-methionine + a cytosine40 in tRNA precursor -> S-adenosyl-L-homocysteine + a 5 methylcytosine40 in tRNA precursor + H+ in the cytosol. S-adenosyl-L-methionine:tRNA (cytosine-C5)-methyltransferase, encoded by (P_canaliculata_contig32911_14205_1) or (P_canaliculata_contig6_19250_1) or (P_canaliculata_contig2723_12620_1) or (P_canaliculata_contig16240_7673_1) or (P_canaliculata_contig38586_15507_1 and P_canaliculata_contig32911_14205_1) or (P_canaliculata_contig14785_6046_1).
- S-adenosyl-L-methionine + a cytosine48 in tRNA -> S-adenosyl-L-homocysteine + a 5-methylcytosine48 in tRNA + H+ in the cytosol. S-adenosyl-L-methionine:tRNA (cytosine-C5)-methyltransferase, encoded by (P_canaliculata_contig32911_14205_1) or (P_canaliculata_contig6_19250_1) or (P_canaliculata_contig2723_12620_1) or (P_canaliculata_contig16240_7673_1) or (P_canaliculata_contig38586_15507_1 and P_canaliculata_contig32911_14205_1) or (P_canaliculata_contig14785_6046_1).
- S-adenosyl-L-methionine + a cytosine49 in tRNA -> S-adenosyl-L-homocysteine + a 5-methylcytosine49 in tRNA + H+ in the cytosol. S-adenosyl-L-methionine:tRNA (cytosine-C5)-methyltransferase, encoded by (P_canaliculata_contig6_19250_1) or (P_canaliculata_contig2723_12620_1) or (P_canaliculata_contig16240_7673_1) or (P_canaliculata_contig32911_14205_1) or (P_canaliculata_contig38586_15507_1 and P_canaliculata_contig32911_14205_1) or (P_canaliculata_contig14785_6046_1).
- S-adenosyl-L-methionine + a guanosine34 in tRNA -> a 2'-O-methylguanosine34 in tRNA + S-adenosyl-L-homocysteine + H+ in the cytosol. S-adenosyl-L-methionine:tRNA (cytidine32/guanosine34-2'-O)-methyltransferase, encoded by (P_canaliculata_contig16034_7480_1) or (P_canaliculata_contig1140_1799_1 and P_canaliculata_contig16034_7480_1) or (P_canaliculata_contig46_16980_1) or (P_canaliculata_contig67_20117_1).
- S-adenosyl-L-methionine + a uridine44 in tRNAser -> a 2'-O-methyluridine44 in tRNAser + S-adenosyl-L-homocysteine + H+ in the cytosol. S-adenosyl-L-methionine:tRNASer (uridine44-2'-O)-methyltransferase, encoded by P_canaliculata_contig346_14627_1.
- a guanine10 in tRNA + S-adenosyl-L-methionine -> an N2-methylguanine10 in tRNA + S-adenosyl-L-homocysteine + H+ in the cytosol. N(2),N(2)-dimethylguanosine tRNA methyltransferase, encoded by (P_canaliculata_contig10308_448_1) or (P_canaliculata_contig11116_1455_1).
- S-adenosyl-L-methionine + a guanine26 in tRNA -> an N2-methylguanine26 in tRNA + S-adenosyl-L-homocysteine + H+ in the cytosol. S-adenosyl-L-methionine:tRNA (guanine26-N2)-dimethyltransferase, encoded by (P_canaliculata_contig9089_23040_1) or (P_canaliculata_contig7320_20884_1) or (P_canaliculata_contig9089_23040_1 and P_canaliculata_contig12_2591_1 and P_canaliculata_contig7320_20884_1) or (P_canaliculata_contig457_16924_1) or (P_canaliculata_contig457_16925_1) or (P_canaliculata_contig12_2591_1 and P_canaliculata_contig9089_23040_1) or (P_canaliculata_contig457_16924_1 and P_canaliculata_contig156405_7028_1).
- S-adenosyl-L-methionine + an N2-methylguanine26 in tRNA -> an N2dimethylguanine26 in tRNA + H+ + S-adenosyl-L-homocysteine in the cytosol. S-adenosyl-L-methionine:tRNA (guanine26-N2)-dimethyltransferase, encoded by (P_canaliculata_contig7320_20884_1) or (P_canaliculata_contig9089_23040_1) or (P_canaliculata_contig9089_23040_1 and P_canaliculata_contig12_2591_1 and P_canaliculata_contig7320_20884_1) or (P_canaliculata_contig457_16924_1) or (P_canaliculata_contig457_16925_1) or (P_canaliculata_contig12_2591_1 and P_canaliculata_contig9089_23040_1) or (P_canaliculata_contig457_16924_1 and P_canaliculata_contig156405_7028_1).
- S-adenosyl-L-methionine + a carboxymethyluridine34 in tRNA -> a 5-(2-methoxy-2-oxoethyl)uridine34 in tRNA + S-adenosyl-L-homocysteine in the cytosol. ABH8, encoded by (P_canaliculata_contig3154_13902_1) or (P_canaliculata_contig40_15798_1) or (P_canaliculata_contig175_8855_1).
- S-adenosyl-L-methionine + an adenine58 in tRNA -> S-adenosyl-L-homocysteine + an N1-methyladenine58 in tRNA + H+ in the cytosol. Gcd10p-Gcd14p, encoded by (P_canaliculata_contig19_9583_1) or (P_canaliculata_contig52069_18063_1) or (P_canaliculata_contig8221_21987_1) or (P_canaliculata_contig26_12259_1) or (P_canaliculata_contig30385_13612_1) or (P_canaliculata_contig30385_13612_1 and P_canaliculata_contig52069_18063_1) or (P_canaliculata_contig8221_21987_1 and P_canaliculata_contig51_17862_1).
- S-adenosyl-L-methionine + a cytidine4 in tRNAPro -> S-adenosyl-L-homocysteine + a 2'-O-methylcytidine4 in tRNAPro + H+ in the cytosol. S-adenosyl-L-methionine:tRNAPro/His/Gly(GCC) (cytidine/adenosine4-2'-O)-methyltransferase, encoded by (P_canaliculata_contig15219_6583_1) or (P_canaliculata_contig19429_9750_1).
- S-adenosyl-L-methionine + a cytidine4 in tRNAGly -> H+ + S-adenosyl-L-homocysteine + a 2'-O-methylcytidine4 in tRNAGly (GCC) in the cytosol. S-adenosyl-L-methionine:tRNAPro/His/Gly(GCC) (cytidine/adenosine4-2'-O)-methyltransferase, encoded by (P_canaliculata_contig15219_6583_1) or (P_canaliculata_contig19429_9750_1).
- S-adenosyl-L-methionine + an adenosine4 in tRNAHis -> H+ + S-adenosyl-L-homocysteine + a 2'-O-methyladenosine4 in tRNAHis in the cytosol. S-adenosyl-L-methionine:tRNAPro/His/Gly(GCC) (cytidine/adenosine4-2'-O)-methyltransferase, encoded by (P_canaliculata_contig15219_6583_1) or (P_canaliculata_contig19429_9750_1).
- S-adenosyl-L-methionine + guanine37 in tRNAPhe -> an N1-methylguanine37 in tRNAPhe + S-adenosyl-L-homocysteine + H+ in the cytosol. RXN-14517, encoded by P_canaliculata_contig14711_5954_1.